DNA replication in Methanofollis tationis

Class: Genetic information processing. Proteins placed by automatic annotation (unreviewed entries).

Member: ribonucleoside-diphosphate reductase (EC 1.17.4.1). Genes: HWN36_08785 (A0A7K4HQ66)
  a 2'-deoxyribonucleoside 5'-diphosphate + [thioredoxin]-disulfide + H2O = a ribonucleoside 5'-diphosphate + [thioredoxin]-dithiol [RHEA:23252]
